A KEGG organism pathway
Organism: Streptomyces sp. NL15-2K (Prokaryotes > Bacteria > Actinomycetota > Streptomyces)
Derived from the reference map by orthology, which does not show that the pathway is active here.

Reaction sequence 1:
Step 1: Acetyl-CoA <=> Acetyl phosphate. Acetyl-CoA + Orthophosphate <=> CoA + Acetyl phosphate (R00230, EC 2.3.1.8). Catalysed by phosphate acetyltransferase: pta (Q4V64_36405).
Step 2: Acetyl phosphate <=> Acetate. ATP + Acetate <=> ADP + Acetyl phosphate (R00315, EC 2.7.2.1). Catalysed by acetate kinase: Q4V64_36400.

Further reactions:
* L-Cysteate => Taurine. L-Cysteate <=> Taurine + CO2 (R01682, EC 4.1.1.15). Catalysed by glutamate decarboxylase: Q4V64_29605.
* 2-Oxoglutarate + Taurine => L-Glutamate + Sulfoacetaldehyde. Taurine + 2-Oxoglutarate <=> Sulfoacetaldehyde + L-Glutamate (R01684, EC 2.6.1.55). Catalysed by taurine---2-oxoglutarate transaminase: Q4V64_28595, Q4V64_44285.
* Sulfoacetyl-CoA => Sulfoacetaldehyde. Sulfoacetaldehyde + CoA + NADP+ <=> Sulfoacetyl-CoA + NADPH + H+ (R09557, EC 1.2.1.81). Catalysed by sulfoacetaldehyde dehydrogenase: Q4V64_44220.
* L-Glutamate => 2-Oxoglutarate. L-Glutamate + NAD+ + H2O <=> 2-Oxoglutarate + Ammonia + NADH + H+ (R00243, EC 1.4.1.2). Catalysed by glutamate dehydrogenase: Q4V64_19960.
* Taurine => 5-L-Glutamyl-taurine. (5-L-Glutamyl)-peptide + Taurine <=> Peptide + 5-L-Glutamyl-taurine (R01687, EC 2.3.2.2). Catalysed by gamma-glutamyltranspeptidase / glutathione hydrolase: ggt (Q4V64_44080), Q4V64_44290.
* L-Alanine <=> Pyruvate. L-Alanine + NAD+ + H2O <=> Pyruvate + Ammonia + NADH + H+ (R00396, EC 1.4.1.1). Catalysed by alanine dehydrogenase: ald (Q4V64_10930).
* 3-Sulfino-L-alanine => Hypotaurine. 3-Sulfino-L-alanine <=> Hypotaurine + CO2 (R02466, EC 4.1.1.15). Catalysed by glutamate decarboxylase: Q4V64_29605.

The pathway described above: Taurine and hypotaurine metabolism - Streptomyces sp. NL15-2K
KEGG pathway kbu00430
Class: Metabolism > Metabolism of other amino acids

Modules complete in this genome:
* Phosphate acetyltransferase-acetate kinase pathway, acetyl-CoA => acetate (M00579)
